MapMan bin: Vesicle trafficking > ER export trafficking > protein cargo receptor activities > P24 GPI-anchor protein cargo receptor complex > component p24-beta
Species: Calamus simplicifolius
Database: MapMan bin assignment (PLAZA 5.0)
Identifier: 22.1.2.1.1
Parent bin: Vesicle trafficking > ER export trafficking > protein cargo receptor activities > P24 GPI-anchor protein cargo receptor complex

Genes assigned to this bin (7):
CALSI_Maker00002068, CALSI_Maker00041794, CALSI_Maker00032450, CALSI_Maker00030238, CALSI_Maker00017130, CALSI_Maker00010664, CALSI_Maker00008526
